L-arginine biosynthesis in Colletotrichum chlorophyti

Class: Amino-acid biosynthesis. Proteins placed by automatic annotation (unreviewed entries).

Sub-pathway: L-arginine from L-ornithine and carbamoyl phosphate
Step 3 of 3: argininosuccinate lyase (EC 4.3.2.1). Genes: CCHL11_10344 (A0A1Q8RQJ9)
  2-(N(omega)-L-arginino)succinate = fumarate + L-arginine [RHEA:24020]

Sub-pathway: N(2)-acetyl-L-ornithine from L-glutamate
Step 1 of 4: amino-acid N-acetyltransferase (EC 2.3.1.1). Genes: CCHL11_04846 (A0A1Q8S2B6)
  L-glutamate + acetyl-CoA = N-acetyl-L-glutamate + CoA + H(+) [RHEA:24292]
Step 1 of 4: amino-acid N-acetyltransferase (EC 2.3.1.1); glutamate N-acetyltransferase (EC 2.3.1.35). Genes: CCHL11_03941 (A0A1Q8RKR8)
  L-glutamate + acetyl-CoA = N-acetyl-L-glutamate + CoA + H(+) [RHEA:24292]
  N(2)-acetyl-L-ornithine + L-glutamate = N-acetyl-L-glutamate + L-ornithine [RHEA:15349]

Not placed at a step:
Other members. Genes: CCHL11_08145 (A0A1Q8S1D2), CCHL11_02757 (A0A1Q8S2T8), CCHL11_00687 (A0A1Q8S4S7)
